A KEGG organism pathway
Organism: Bartonella harrusi (Prokaryotes > Bacteria > Alphaproteobacteria > Bartonella)
The steps and any description are KEGG's general ones. This genome's genes are matched to them by orthology.
Only part of this genome's gene assignments is listed here.

## Genes
petA (NMK50_06940): ubiquinol-cytochrome c reductase iron-sulfur subunit [K00411; EC 7.1.1.8]

The pathway described above: Efferocytosis - Bartonella harrusi
KEGG pathway bhar04148
Class: Cellular Processes > Transport and catabolism
